Urea cycle in Rubrivivax albus

Class: Nitrogen metabolism. Proteins placed by automatic annotation (unreviewed entries).

Sub-pathway: L-ornithine and urea from L-arginine
Step 1 of 1: arginase (EC 3.5.3.1). Genes: rocF (ENE75_02525, A0A3S2WX22), rocF (ENE75_03095, A0A3S2X3L8)
  L-arginine + H2O = urea + L-ornithine [RHEA:20569]
